Organism: Actinomyces howellii. Proteins placed by automatic annotation (unreviewed entries).

Sub-pathway: L-seryl-tRNA(Sec) from L-serine and tRNA(Sec)
Step 1 of 1: serine--tRNA ligase (EC 6.1.1.11). Genes: serS (NCTC11636_01568, A0A3S4R171)
  tRNA(Ser) + L-serine + ATP = L-seryl-tRNA(Ser) + AMP + diphosphate + H(+) [RHEA:12292]
  tRNA(Sec) + L-serine + ATP = L-seryl-tRNA(Sec) + AMP + diphosphate + H(+) [RHEA:42580]

Pathway: selenocysteinyl-tRNA(Sec) biosynthesis (aminoacyl-trna biosynthesis) in Actinomyces howellii.
